Biotin biosynthesis in Chitinophaga agri

Class: Cofactor biosynthesis. Proteins placed by automatic annotation (unreviewed entries).

Sub-pathway: 7,8-diaminononanoate from 8-amino-7-oxononanoate (SAM route)
Step 1 of 1: adenosylmethionine--8-amino-7-oxononanoate transaminase (EC 2.6.1.62). Genes: bioA (GWR21_27425, A0A6B9ZP61)
  (8S)-8-amino-7-oxononanoate + S-adenosyl-L-methionine = S-adenosyl-4-methylsulfanyl-2-oxobutanoate + (7R,8S)-7,8-diammoniononanoate [RHEA:16861]

Sub-pathway: biotin from 7,8-diaminononanoate
Step 1 of 2: dethiobiotin synthase (EC 6.3.3.3). Genes: bioD (GWR21_05115, A0A6B9ZCY7)
  (7R,8S)-7,8-diammoniononanoate + CO2 + ATP = (4R,5S)-dethiobiotin + ADP + phosphate + 3 H(+) [RHEA:15805]
  (7R,8S)-8-amino-7-(carboxyamino)nonanoate + ATP = (4R,5S)-dethiobiotin + ADP + phosphate + H(+) [RHEA:63684]
Step 2 of 2: biotin synthase (EC 2.8.1.6). Genes: bioB (GWR21_01985, A0A6B9ZAS1)
  (4R,5S)-dethiobiotin + (sulfur carrier)-SH + 2 reduced [2Fe-2S]-[ferredoxin] + 2 S-adenosyl-L-methionine = (sulfur carrier)-H + biotin + 2 5'-deoxyadenosine + 2 L-methionine + 2 oxidized [2Fe-2S]-[ferredoxin] [RHEA:22060]
